Ubiquinone biosynthesis in Candidatus Finniella inopinata

Class: Cofactor biosynthesis. Proteins placed by automatic annotation (unreviewed entries).

Member: 2-methoxy-6-polyprenyl-1,4-benzoquinol methylase (EC 2.1.1.201); demethylmenaquinone methyltransferase (EC 2.1.1.163). Genes: ubiE (EQU50_03635, A0A4Q7DIU5)
  a 2-methoxy-6-(all-trans-polyprenyl)benzene-1,4-diol + S-adenosyl-L-methionine = a 5-methoxy-2-methyl-3-(all-trans-polyprenyl)benzene-1,4-diol + S-adenosyl-L-homocysteine + H(+) [RHEA:28286]
  a 2-demethylmenaquinol + S-adenosyl-L-methionine = a menaquinol + S-adenosyl-L-homocysteine + H(+) [RHEA:42640]
Member: 3-demethylubiquinol 3-O-methyltransferase (EC 2.1.1.64); 2-polyprenyl-6-hydroxyphenol methylase (EC 2.1.1.222). Genes: ubiG (EQU50_05075, A0A4Q7DI16)
  a 3-demethylubiquinol + S-adenosyl-L-methionine = a ubiquinol + S-adenosyl-L-homocysteine + H(+) [RHEA:44380]
  a 3-(all-trans-polyprenyl)benzene-1,2-diol + S-adenosyl-L-methionine = a 2-methoxy-6-(all-trans-polyprenyl)phenol + S-adenosyl-L-homocysteine + H(+) [RHEA:31411]
Member: 3-demethoxyubiquinol 3-hydroxylase (EC 1.14.99.60). Genes: coq7 (EQU50_00575, A0A4Q7DJD4)
  a 5-methoxy-2-methyl-3-(all-trans-polyprenyl)benzene-1,4-diol + AH2 + O2 = a 3-demethylubiquinol + A + H2O [RHEA:50908]
Other members. Genes: EQU50_01255 (A0A4Q7DKM7)
